methylglyoxal degradation III

Organism: Humulus lupulus
Source: HopCyc enzyme list, placed on PMN pathways by enzyme name (computationally predicted pathway/genome database)

Identifier: PWY-5453
Pathway class: Methylglyoxal Detoxification
Linked pathways: methylglyoxal -> L-threonine degradation III (to methylglyoxal)
Evidence in the reference record: experimental

Summary (from the reference record of this pathway):
General Background

Methylglyoxal is produced in small amounts during glycolysis (via glycerone phosphate), fatty acid metabolism (via acetone), and protein metabolism (via aminoacetone). Methylglyoxal is highly toxic, most likely as a result of its interaction with protein side chains (see [PMID 10597025] for a review). There are several pathways for the detoxification of methylglyoxal, based on different enzymes that are able to convert methylglyoxal to less toxic compounds. These enzymes include glyoxalase enzymes, methylglyoxal reductases, aldose reductases, aldehyde reductases and methylglyoxal dehydrogenases.

About This Pathway

There are several pathways for the removal of methylglyoxal. In this pathway, methylglyoxal is reduced to acetol by the action of various enymes possessing L-glyceraldehyde 3-phosphate reductase activity. Most of the enzymes that have been characterized with this activity belong to the family of NADPH-dependent aldo-keto reductases (AKRs). For example, the human aldose reductase (EC 1.1.1.21) and aldehyde reductase (EC 1.1.1.2) are both capable of reducing methylglyoxal to acetol [PMID 1537826]. Other mammalian AKRs that were shown to catalyze this reaction include AKR1, AKR1A, AKR1B1, AKR7, AKR7A2 and AKR7A5 [PMID 16919, 10510318, 12123834, 12604212].

Several Escherichia coli K-12 enzymes homologous to the mammalian AKRs have also been shown to catalyze the same reaction [PMID 9095467]. Overexpression of the aldo-keto reductase AKR14A1, encoded by the yghZ gene, leads to increased resistance to methylglyoxal [PMID 12583903]. In addition, three other genes ( yeaE, dkgA, and dkgB) were shown to encode proteins with similar activities [PMID 16077126]. All four proteins were purified, and shown to catalyze the reaction in vitro, in the presence of NADPH. A similar enzyme has been identified in cyanobacteria [PMID 16804176].

A variation has been found in the Saccharomycete fungus Cyberlindnera mrakii, in which an NADH-dependent methylglyoxal reductase has been documented [Inoue92].

Prolonged incubations of Escherichia coli cell-free extracts with methylglyoxal resulted in conversion of acetol to (S)-propane-1,2-diol [PMID 16077126]. The enzyme proposed to catalyze this reaction is L-1,2-propanediol dehydrogenase / glycerol dehydrogenase [PMID 6183251, 3920199]. A similar conversion has been observed in other microorganisms, such as Thermoanaerobacterium thermosaccharolyticum [Cameron86]. In bacteria (S)-propane-1,2-diol is a dead-end metabolite and exits the cell rapidly [PMID 2644239].

The same reaction has also been observed in mammalian systems, where it is catalyzed by aldose reductase [PMID 1537826]. In mammals (S)-propane-1,2-diol is metabolized in the liver to L-lactate [PMID 1537826].

Steps:
1. H+ + methylglyoxal + NADPH => hydroxyacetone + NADP+ (EC 1.1.1.21; RXN0-4281)
   enzyme: methylglyoxal reductase, encoded by 002523F.G2, 000871F.G36, 000740F.G29, 005328F.G5, 000241F.G33, 000871F.G42, 000917F.G44, 000238F.G62, 000917F.G43, 000740F.G28, 000238F.G61, 002112F.G3, 000241F.G32
2. hydroxyacetone + NADH + H+ <=> (S)-propane-1,2-diol + NAD+ (RXN-8632)
   no enzyme is linked to this step in the database

Genes (13): 002523F.G2, 000871F.G36, 000740F.G29, 005328F.G5, 000241F.G33, 000871F.G42, 000917F.G44, 000238F.G62, 000917F.G43, 000740F.G28, 000238F.G61, 002112F.G3, 000241F.G32
